Malonyl-CoA biosynthesis in Gymnodraco acuticeps

Class: Lipid metabolism. Proteins placed by automatic annotation (unreviewed entries).

Other members. Genes: acacb (A0A6P8SYK4), LOC117553010 (A0A6P8V619)
